Organism: Mycolicibacterium cosmeticum. Proteins placed by automatic annotation (unreviewed entries).

Sub-pathway: L-histidine from 5-phospho-alpha-D-ribose 1-diphosphate
Step 1 of 9: ATP phosphoribosyltransferase (EC 2.4.2.17). Genes: hisG (BN977_03561, W9B1N8)
  1-(5-phospho-beta-D-ribosyl)-ATP + diphosphate = 5-phospho-alpha-D-ribose 1-diphosphate + ATP [RHEA:18473]
Step 2 of 9: phosphoribosyl-ATP diphosphatase (EC 3.6.1.31). Genes: hisE (BN977_03560, W9BKZ1)
  1-(5-phospho-beta-D-ribosyl)-ATP + H2O = 1-(5-phospho-beta-D-ribosyl)-5'-AMP + diphosphate + H(+) [RHEA:22828]
Step 3 of 9: phosphoribosyl-AMP cyclohydrolase (EC 3.5.4.19); phosphoribosyl-ATP diphosphatase (EC 3.6.1.31). Genes: hisI (BN977_03468, W9ASB8)
  1-(5-phospho-beta-D-ribosyl)-5'-AMP + H2O = 1-(5-phospho-beta-D-ribosyl)-5-[(5-phospho-beta-D-ribosylamino)methylideneamino]imidazole-4-carboxamide [RHEA:20049]
  1-(5-phospho-beta-D-ribosyl)-ATP + H2O = 1-(5-phospho-beta-D-ribosyl)-5'-AMP + diphosphate + H(+) [RHEA:22828]
Step 4 of 9: 1-(5-phosphoribosyl)-5-[(5-phosphoribosylamino)methylideneamino]imidazole-4-carboxamide isomerase (EC 5.3.1.16); phosphoribosylanthranilate isomerase (EC 5.3.1.24). Genes: priA (BN977_03465, W9B1E7)
  1-(5-phospho-beta-D-ribosyl)-5-[(5-phospho-beta-D-ribosylamino)methylideneamino]imidazole-4-carboxamide = 5-[(5-phospho-1-deoxy-D-ribulos-1-ylimino)methylamino]-1-(5-phospho-beta-D-ribosyl)imidazole-4-carboxamide [RHEA:15469]
  N-(5-phospho-beta-D-ribosyl)anthranilate = 1-(2-carboxyphenylamino)-1-deoxy-D-ribulose 5-phosphate [RHEA:21540]
Step 5 of 9: imidazole glycerol-phosphate synthase (EC 4.3.2.10). Genes: hisF (BN977_03467, W9AT34)
  5-[(5-phospho-1-deoxy-D-ribulos-1-ylimino)methylamino]-1-(5-phospho-beta-D-ribosyl)imidazole-4-carboxamide + L-glutamine = D-erythro-1-(imidazol-4-yl)glycerol 3-phosphate + 5-amino-1-(5-phospho-beta-D-ribosyl)imidazole-4-carboxamide + L-glutamate + H(+) [RHEA:24793]
Step 5 of 9: imidazole glycerol-phosphate synthase (EC 4.3.2.10); glutaminase (EC 3.5.1.2). Genes: hisH (BN977_03464, W9BKX2)
  5-[(5-phospho-1-deoxy-D-ribulos-1-ylimino)methylamino]-1-(5-phospho-beta-D-ribosyl)imidazole-4-carboxamide + L-glutamine = D-erythro-1-(imidazol-4-yl)glycerol 3-phosphate + 5-amino-1-(5-phospho-beta-D-ribosyl)imidazole-4-carboxamide + L-glutamate + H(+) [RHEA:24793]
  L-glutamine + H2O = L-glutamate + NH4(+) [RHEA:15889]
Step 6 of 9: imidazoleglycerol-phosphate dehydratase (EC 4.2.1.19). Genes: hisB (BN977_03463, W9ASB6)
  D-erythro-1-(imidazol-4-yl)glycerol 3-phosphate = 3-(imidazol-4-yl)-2-oxopropyl phosphate + H2O [RHEA:11040]
Step 7 of 9: histidinol-phosphate transaminase (EC 2.6.1.9). Genes: hisC1 (BN977_03462, W9AT30)
  L-histidinol phosphate + 2-oxoglutarate = 3-(imidazol-4-yl)-2-oxopropyl phosphate + L-glutamate [RHEA:23744]
Step 8 of 9: histidinol-phosphatase (EC 3.1.3.15). Genes: BN977_05164 (W9AXR7)
  L-histidinol phosphate + H2O = L-histidinol + phosphate [RHEA:14465]
Step 9 of 9: histidinol dehydrogenase (EC 1.1.1.23). Genes: hisD_2 (BN977_03461, W9B0H7)
  L-histidinol + 2 NAD(+) + H2O = L-histidine + 2 NADH + 3 H(+) [RHEA:20641]

Not placed at a step:
Other members. Genes: hisD_1 (BN977_01967, W9AW93), hisD_3 (BN977_05972, W9B909)

Pathway: L-histidine biosynthesis (amino-acid biosynthesis) in Mycolicibacterium cosmeticum.
